ADP-L-glycero-beta-D-manno-heptose biosynthesis in Planctopirus ephydatiae

Class: Nucleotide-sugar biosynthesis. Proteins placed by automatic annotation (unreviewed entries).

Sub-pathway: ADP-L-glycero-beta-D-manno-heptose from D-glycero-beta-D-manno-heptose 7-phosphate
Step 1 of 4: D-glycero-beta-D-manno-heptose-7-phosphate kinase (EC 2.7.1.167); D-glycero-beta-D-manno-heptose 1-phosphate adenylyltransferase (EC 2.7.7.70). Genes: hldE_2 (Spb1_15310, A0A518GM15)
  D-glycero-beta-D-manno-heptose 7-phosphate + ATP = D-glycero-beta-D-manno-heptose 1,7-bisphosphate + ADP + H(+) [RHEA:27473]
  D-glycero-beta-D-manno-heptose 1-phosphate + ATP + H(+) = ADP-D-glycero-beta-D-manno-heptose + diphosphate [RHEA:27465]
